Organism: Coffea canephora
Source: MapMan bin assignment (PLAZA 5.0)

Genes assigned to this bin (2):
- Cc06_g21470
- Cc07_g01920

MapMan bin: RNA processing > organelle machinery > ribonuclease activities > polynucleotide phosphorylase (PNP)
Identifier: 16.11.1.1
Parent bin: RNA processing > organelle machinery > ribonuclease activities
